A KEGG organism pathway
Organism: Nanorana parkeri (Xizang Plateau frog) (Eukaryotes > Animals > Amphibians > Anura)
The steps and any description are KEGG's general ones. This genome's genes are matched to them by orthology.

[Genes]
VSIG8 (108797271): coxsackievirus and adenovirus receptor [K06788]
CXADR (108802993): coxsackievirus and adenovirus receptor [K06788]

This pathway is Virion - Adenovirus - Nanorana parkeri (Xizang Plateau frog).
KEGG pathway npr03267
Class: Genetic Information Processing > Information processing in viruses
